A pathway in Danio rerio.

Interactions (the order is not curated; it follows the arrows of the diagram):
1. LCFAs binds cd36
2. LCFAs binds SLC27A3
3. LCFAs binds SLC27A2
4. LCFAs binds slc27a4
5. LCFAs binds SLC27A6
6. LCFAs binds SLC27A1
7. LCFAs binds SLC27A5
8. cd36 binds SLC27A3
9. SLC27A3 binds LCFAs
10. LCFAs + COENZYME A binds acsl3b
11. LCFAs binds fabp1a
12. LCFAs binds fabp3
13. LCFAs binds nmnat1-rbp7a
14. acsl3b binds dbi
15. cd36 binds SLC27A2
16. cd36 binds slc27a4
17. SLC27A2 binds LCFAs
18. LCFAs + COENZYME A binds acsl4b
19. LCFAs + COENZYME A binds acsbg1
20. acsl4b binds dbi
21. acsbg1 binds dbi
22. slc27a4 binds LCFAs
23. LCFAs + COENZYME A binds acsl5
24. LCFAs binds fabp2
25. LCFAs binds fabp6
26. acsl5 binds dbi
27. cd36 binds SLC27A6
28. cd36 binds SLC27A1
29. SLC27A6 binds LCFAs
30. LCFAs + COENZYME A binds LO018363.1
31. LO018363.1 binds dbi
32. SLC27A1 binds LCFAs
33. LCFAs + COENZYME A binds ACSL6
34. LCFAs binds fabp7b
35. ACSL6 binds dbi
36. cd36 binds SLC27A5
37. SLC27A5 binds LCFAs
38. LCFAs binds FABP1
39. LCFAs + COENZYME A binds acsbg2
40. acsbg2 binds dbi

Genes and proteins (17): acsbg1, slc27a6, LO018363.1, cd36, acsl6, nmnat1-rbp7a, fabp1a, acsl4b, fabp3, acsl3b, slc27a4, fabp7b, dbi, fabp2, acsl5, acsbg2, fabp6

Metabolites: COENZYME A (CHEBI:15346), LCFAs (CHEBI:15904)

Pathway name: Fatty acid transporters
Danio rerio pathway, WikiPathways WP5061
This pathway was inferred from Homo sapiens pathway WP5061.gpml (WP5061_r139847) with a 83.0% conversion rate.
Classified as: cardiocyte; kidney cell; transport pathway; fat cell; hepatocyte

This transport pathway shows several tissue specific fatty acid transport proteins (FATP), which facilitate fatty acid uptake. The extracellular fatty acids can either bind to CD36 or bind directly to the fatty acid transporters. When the fatty acids have entered the cell, they can either be coupled to Acyl-CoA by long-chain fatty acyl-CoA synthetases or bind to fatty acid binding proteins (FABPs). This binding of the fatty acids to CoA or FABPs prevents the efflux of the fatty acids.

Diagram labels: Spleen; Ovary; Mammary gland; Placenta
References:
- Padanad MS et al. (2016) Fatty Acid Oxidation Mediated by Acyl-CoA Synthetase Long Chain 3 Is Required for Mutant KRAS Lung Tumorigenesis. Cell Rep. PMID 27477280
- Guthmann F et al. (1998) Expression of fatty-acid-binding proteins in cells involved in lung-specific lipid metabolism. Eur J Biochem. PMID 9654093
- Hanhoff T et al. (2002) Insights into binding of fatty acids by fatty acid binding proteins. Mol Cell Biochem. PMID 12479567
- Chmurzyńska A (2006) The multigene family of fatty acid-binding proteins (FABPs): function, structure and polymorphism. J Appl Genet. PMID 16424607
- Smathers RL et al. (2011) The human fatty acid-binding protein family: evolutionary divergences and functions. Hum Genomics. PMID 21504868
- Mashek DG et al. (2007) Long-chain acyl-CoA synthetases and fatty acid channeling. Future Lipidol. PMID 20354580
- Stahl A (2004) A current review of fatty acid transportproteins (SLC27). Pflugers Arch. PMID 12856180